Upstream protein: Cp
Organism: Mus musculus (translated from human by orthology)
Modification: phosphorylation
Evidence: text mining, prediction, high-throughput screens or automatic expansion of pathway diagrams; not curated as such by hand; the effect may be indirect
Protein name: Ceruloplasmin

Proteins and sites reported downstream:
1. Prkcd: Tyr311 [REACH, Sparser; PMID 21911819]; Thr505 [REACH, Sparser; PMID 21911819]; Ser643 [Sparser; PMID 21911819]
2. Stat3: Ser727 [Sparser; PMID 25666707]